# Pyruvate metabolism - Tuanshanicoccus yangjingiae
KEGG pathway tya00620
Organism: Tuanshanicoccus yangjingiae (Prokaryotes > Bacteria > Bacilli > Tuanshanicoccus)
The steps and any description are KEGG's general ones. This genome's genes are matched to them by orthology.
Only part of this genome's gene assignments is listed here.
Class: Metabolism > Carbohydrate metabolism

Reactions:
* Pyruvate + Thiamin diphosphate => 2-(alpha-Hydroxyethyl)thiamine diphosphate. Pyruvate + Thiamin diphosphate <=> 2-(alpha-Hydroxyethyl)thiamine diphosphate + CO2 (R00014, EC 1.2.4.1). Catalysed by pyruvate dehydrogenase E1 component subunit alpha: pdhA (JDW14_02110).
* 2-(alpha-Hydroxyethyl)thiamine diphosphate + Enzyme N6-(lipoyl)lysine <=> [Dihydrolipoyllysine-residue acetyltransferase] S-acetyldihydrolipoyllysine + Thiamin diphosphate (R03270, EC 1.2.4.1). Catalysed by pyruvate dehydrogenase E1 component subunit alpha: pdhA.
* Enzyme N6-(dihydrolipoyl)lysine <=> Enzyme N6-(lipoyl)lysine. Enzyme N6-(dihydrolipoyl)lysine + NAD+ <=> Enzyme N6-(lipoyl)lysine + NADH + H+ (R07618, EC 1.8.1.4). Catalysed by dihydrolipoyl dehydrogenase: lpdA (JDW14_02125).
* Acetyl-CoA <=> Acetyl phosphate. Acetyl-CoA + Orthophosphate <=> CoA + Acetyl phosphate (R00230, EC 2.3.1.8). Catalysed by phosphate acetyltransferase: pta (JDW14_07765).
* Phosphoenolpyruvate => Pyruvate. ATP + Pyruvate <=> ADP + Phosphoenolpyruvate (R00200, EC 2.7.1.40). Catalysed by pyruvate kinase: pyk (JDW14_03990).
* Acetyl-CoA + Formate <=> Pyruvate. Acetyl-CoA + Formate <=> CoA + Pyruvate (R00212, EC 2.3.1.54). Catalysed by formate C-acetyltransferase: pflB (JDW14_08415).
* Acetyl-CoA => Malonyl-CoA. ATP + Acetyl-CoA + HCO3- <=> ADP + Orthophosphate + Malonyl-CoA (R00742, EC 6.4.1.2). Catalysed by acetyl-CoA carboxylase, biotin carboxylase subunit: accC (JDW14_05475), accC (JDW14_06590); acetyl-CoA carboxylase biotin carboxyl carrier protein: accB (JDW14_05485), accB (JDW14_06595).
* Phosphoenolpyruvate => Pyruvate. Nucleoside triphosphate + Pyruvate <=> NDP + Phosphoenolpyruvate (R02320, EC 2.7.1.40). Catalysed by pyruvate kinase: pyk.
* Oxaloacetate => Pyruvate. Oxaloacetate + 2 Sodium cation <=> Pyruvate + CO2 + 2 Sodium cation (R12212, EC 7.2.4.2). Catalysed by oxaloacetate decarboxylase (Na+ extruding) subunit alpha: JDW14_02850.
* Acetaldehyde <=> Acetyl-CoA. Acetaldehyde + CoA + NAD+ <=> Acetyl-CoA + NADH + H+ (R00228, EC 1.2.1.10). Catalysed by acetaldehyde dehydrogenase / alcohol dehydrogenase: adhE (JDW14_06080).
* Ethanol <=> Acetaldehyde. Ethanol + NAD+ <=> Acetaldehyde + NADH + H+ (R00754, EC 1.1.1.1). Catalysed by acetaldehyde dehydrogenase / alcohol dehydrogenase: adhE.
* (R)-S-Lactoylglutathione => (R)-Lactate. (R)-S-Lactoylglutathione + H2O <=> Glutathione + (R)-Lactate (R01736, EC 3.1.2.6). Catalysed by hydroxyacylglutathione hydrolase: gloB (JDW14_05570).

Modules complete in this genome:
* Phosphate acetyltransferase-acetate kinase pathway, acetyl-CoA => acetate (M00579)
